TRNA-queuosine biosynthesis in Desulfosporosinus acidiphilus SJ4

Class: tRNA modification. Proteins placed by automatic annotation (unreviewed entries).

Member: tRNA-guanosine(34) preQ1 transglycosylase (EC 2.4.2.29). Genes: tgt (Desaci_3484, I4D998)
  7-aminomethyl-7-carbaguanine + guanosine(34) in tRNA = 7-aminomethyl-7-carbaguanosine(34) in tRNA + guanine [RHEA:24104]
Member: S-adenosylmethionine:tRNA ribosyltransferase-isomerase (EC 2.4.99.17). Genes: queA (Desaci_3485, I4D999)
  7-aminomethyl-7-carbaguanosine(34) in tRNA + S-adenosyl-L-methionine = epoxyqueuosine(34) in tRNA + adenine + L-methionine + 2 H(+) [RHEA:32155]
